A KEGG organism pathway
Organism: Corynebacterium striatum (Prokaryotes > Bacteria > Actinomycetota > Corynebacterium)
Genes are placed on KEGG's reference pathway by orthology. The organism may not use every step.

[Reactions]
L-Alanine <=> D-Alanine (R00401, EC 5.1.1.1). Catalysed by alanine racemase: CBE89_11385.
D-Alanine => D-Alanyl-D-alanine. ATP + 2 D-Alanine <=> ADP + Orthophosphate + D-Alanyl-D-alanine (R01150, EC 6.3.2.4). Catalysed by D-alanine-D-alanine ligase: CBE89_07710.
D-Glutamine => D-Glutamate. D-Glutamine + H2O <=> D-Glutamate + Ammonia (R01579, EC 3.5.1.2). Catalysed by glutaminase: CBE89_03530.
D-Glutamate => UDP-N-acetylmuramoyl-L-alanyl-D-glutamate. ATP + UDP-N-acetylmuramoyl-L-alanine + D-Glutamate <=> ADP + Orthophosphate + UDP-N-acetylmuramoyl-L-alanyl-D-glutamate (R02783, EC 6.3.2.9). Catalysed by UDP-N-acetylmuramoylalanine--D-glutamate ligase: CBE89_05085.
L-Glutamate <=> D-Glutamate (R00260, EC 5.1.1.3). Catalysed by glutamate racemase: CBE89_03405.
D-Phenylalanine => Phenylpyruvate. D-Phenylalanine + H2O + Quinone <=> Phenylpyruvate + Ammonia + Hydroquinone (R01374, EC 1.4.5.1). Catalysed by D-amino-acid dehydrogenase: CBE89_06165.
LL-2,6-Diaminoheptanedioate <=> meso-2,6-Diaminoheptanedioate (R02735, EC 5.1.1.7). Catalysed by diaminopimelate epimerase: CBE89_05970.
meso-2,6-Diaminoheptanedioate => L-Lysine. meso-2,6-Diaminoheptanedioate <=> L-Lysine + CO2 (R00451, EC 4.1.1.20). Catalysed by diaminopimelate decarboxylase: CBE89_08315.

The pathway described above: D-Amino acid metabolism - Corynebacterium striatum
KEGG pathway cstr00470
Class: Metabolism > Metabolism of other amino acids
